Pathway: Fatty acid degradation - Aquirufa lenticrescens
KEGG pathway alen00071
Organism: Aquirufa lenticrescens (Prokaryotes > Bacteria > Bacteroidota > Aquirufa)
Projected from a reference pathway through KEGG orthologs, so not all of it need apply to this organism.
Class: Metabolism > Lipid metabolism

[beta-Oxidation (module M00087, partly present)]
1) Palmitoyl-CoA => trans-Hexadec-2-enoyl-CoA. Palmitoyl-CoA + FAD <=> trans-Hexadec-2-enoyl-CoA + FADH2 (R01279, EC 1.3.8.7). Catalysed by acyl-CoA dehydrogenase: G9X62_09735.
2) trans-Hexadec-2-enoyl-CoA <=> (S)-3-Hydroxyhexadecanoyl-CoA. Reaction R04738. No gene is listed for this step.
3) (S)-3-Hydroxyhexadecanoyl-CoA <=> 3-Oxopalmitoyl-CoA. (S)-3-Hydroxyhexadecanoyl-CoA + NAD+ <=> 3-Oxopalmitoyl-CoA + NADH + H+ (R04737, EC 1.1.1.35). Catalysed by 3-hydroxyacyl-CoA dehydrogenase: G9X62_07525.
4) 3-Oxopalmitoyl-CoA <=> Tetradecanoyl-CoA + Acetyl-CoA. Tetradecanoyl-CoA + Acetyl-CoA <=> CoA + 3-Oxopalmitoyl-CoA (R03991, EC 2.3.1.16). Catalysed by acetyl-CoA acyltransferase: G9X62_07520.
5) Tetradecanoyl-CoA => trans-Tetradec-2-enoyl-CoA. Tetradecanoyl-CoA + FAD <=> trans-Tetradec-2-enoyl-CoA + FADH2 (R03990, EC 1.3.8.7). Catalysed by acyl-CoA dehydrogenase: G9X62_09735.
6) trans-Tetradec-2-enoyl-CoA <=> (S)-3-Hydroxytetradecanoyl-CoA. Reaction R04740. No gene is listed for this step.
7) (S)-3-Hydroxytetradecanoyl-CoA <=> 3-Oxotetradecanoyl-CoA. (S)-3-Hydroxytetradecanoyl-CoA + NAD+ <=> 3-Oxotetradecanoyl-CoA + NADH (R04739, EC 1.1.1.35). Catalysed by 3-hydroxyacyl-CoA dehydrogenase: G9X62_07525.
8) 3-Oxotetradecanoyl-CoA <=> Lauroyl-CoA + Acetyl-CoA. Lauroyl-CoA + Acetyl-CoA <=> CoA + 3-Oxotetradecanoyl-CoA (R03858, EC 2.3.1.16). Catalysed by acetyl-CoA acyltransferase: G9X62_07520.
9) Lauroyl-CoA => 2-trans-Dodecenoyl-CoA. Lauroyl-CoA + FAD <=> 2-trans-Dodecenoyl-CoA + FADH2 (R03857, EC 1.3.8.7). Catalysed by acyl-CoA dehydrogenase: G9X62_09735.
10) 2-trans-Dodecenoyl-CoA <=> (S)-3-Hydroxydodecanoyl-CoA. Reaction R04170. No gene is listed for this step.
11) (S)-3-Hydroxydodecanoyl-CoA <=> 3-Oxododecanoyl-CoA. (S)-3-Hydroxydodecanoyl-CoA + NAD+ <=> 3-Oxododecanoyl-CoA + NADH + H+ (R04741, EC 1.1.1.35). Catalysed by 3-hydroxyacyl-CoA dehydrogenase: G9X62_07525.
12) 3-Oxododecanoyl-CoA <=> Decanoyl-CoA + Acetyl-CoA. Decanoyl-CoA + Acetyl-CoA <=> CoA + 3-Oxododecanoyl-CoA (R04742, EC 2.3.1.16). Catalysed by acetyl-CoA acyltransferase: G9X62_07520.
13) Decanoyl-CoA => trans-Dec-2-enoyl-CoA. Decanoyl-CoA + FAD <=> trans-Dec-2-enoyl-CoA + FADH2 (R04754, EC 1.3.8.7). Catalysed by acyl-CoA dehydrogenase: G9X62_09735.
14) trans-Dec-2-enoyl-CoA <=> (S)-Hydroxydecanoyl-CoA. Reaction R04744. No gene is listed for this step.
15) (S)-Hydroxydecanoyl-CoA <=> 3-Oxodecanoyl-CoA. (S)-Hydroxydecanoyl-CoA + NAD+ <=> 3-Oxodecanoyl-CoA + NADH + H+ (R04743, EC 1.1.1.35). Catalysed by 3-hydroxyacyl-CoA dehydrogenase: G9X62_07525.
16) 3-Oxodecanoyl-CoA <=> Octanoyl-CoA + Acetyl-CoA. Octanoyl-CoA + Acetyl-CoA <=> CoA + 3-Oxodecanoyl-CoA (R03778, EC 2.3.1.16). Catalysed by acetyl-CoA acyltransferase: G9X62_07520.
17) Octanoyl-CoA => trans-Oct-2-enoyl-CoA. Octanoyl-CoA + FAD <=> trans-Oct-2-enoyl-CoA + FADH2 (R03777, EC 1.3.8.7). Catalysed by acyl-CoA dehydrogenase: G9X62_09735.
18) trans-Oct-2-enoyl-CoA <=> (S)-3-Hydroxyoctanoyl-CoA. Reaction R04746. No gene is listed for this step.
19) (S)-3-Hydroxyoctanoyl-CoA <=> 3-Oxooctanoyl-CoA. (S)-3-Hydroxyoctanoyl-CoA + NAD+ <=> 3-Oxooctanoyl-CoA + NADH + H+ (R04745, EC 1.1.1.35). Catalysed by 3-hydroxyacyl-CoA dehydrogenase: G9X62_07525.
20) 3-Oxooctanoyl-CoA <=> Hexanoyl-CoA + Acetyl-CoA. Hexanoyl-CoA + Acetyl-CoA <=> CoA + 3-Oxooctanoyl-CoA (R04747, EC 2.3.1.16). Catalysed by acetyl-CoA acyltransferase: G9X62_07520.
21) Hexanoyl-CoA => trans-Hex-2-enoyl-CoA. Hexanoyl-CoA + FAD <=> trans-Hex-2-enoyl-CoA + FADH2 (R04751, EC 1.3.8.7). Catalysed by acyl-CoA dehydrogenase: G9X62_09735.
22) trans-Hex-2-enoyl-CoA <=> (S)-Hydroxyhexanoyl-CoA. Reaction R04749. No gene is listed for this step.
23) (S)-Hydroxyhexanoyl-CoA <=> 3-Oxohexanoyl-CoA. (S)-Hydroxyhexanoyl-CoA + NAD+ <=> 3-Oxohexanoyl-CoA + NADH + H+ (R04748, EC 1.1.1.35). Catalysed by 3-hydroxyacyl-CoA dehydrogenase: G9X62_07525.
24) 3-Oxohexanoyl-CoA <=> Butanoyl-CoA + Acetyl-CoA. Acetyl-CoA + Butanoyl-CoA <=> CoA + 3-Oxohexanoyl-CoA (R01177, EC 2.3.1.16). Catalysed by acetyl-CoA acyltransferase: G9X62_07520.
25) Butanoyl-CoA => Crotonoyl-CoA. Butanoyl-CoA + FAD <=> FADH2 + Crotonoyl-CoA (R01175, EC 1.3.8.7). Catalysed by acyl-CoA dehydrogenase: G9X62_09735.
26) Crotonoyl-CoA <=> (S)-3-Hydroxybutanoyl-CoA. Reaction R03026. No gene is listed for this step.
27) (S)-3-Hydroxybutanoyl-CoA <=> Acetoacetyl-CoA. (S)-3-Hydroxybutanoyl-CoA + NAD+ <=> Acetoacetyl-CoA + NADH + H+ (R01975, EC 1.1.1.35). Catalysed by 3-hydroxyacyl-CoA dehydrogenase: G9X62_07525.
28) Acetoacetyl-CoA <=> Acetyl-CoA. 2 Acetyl-CoA <=> CoA + Acetoacetyl-CoA (R00238, EC 2.3.1.16). Catalysed by acetyl-CoA acyltransferase: G9X62_07520.

[Further reactions]
* Hexadecanoic acid <=> Palmitoyl-CoA. ATP + Hexadecanoic acid + CoA <=> AMP + Palmitoyl-CoA + Diphosphate (R01280, EC 6.2.1.3). Catalysed by long-chain-fatty-acid---CoA ligase: G9X62_05535, G9X62_00935.
* Aldehyde <=> Fatty acid. Aldehyde + NAD+ + H2O <=> Fatty acid + NADH + H+ (R00631, EC 1.2.1.3). Catalysed by aldehyde dehydrogenase (NAD+): G9X62_10160.

[Modules complete in this genome]
* beta-Oxidation, acyl-CoA synthesis (M00086)
